Organism: Brachypteracias leptosomus. Proteins placed by automatic annotation (unreviewed entries).

Other members. Genes: Elp1 (BRALEP_R05059, A0A7L2V0Y0), Urm1 (BRALEP_R12987, A0A7L2V451), Elp6 (BRALEP_R00185, A0A7L2VI56)

Pathway: 5-methoxycarbonylmethyl-2-thiouridine-tRNA biosynthesis (trna modification) in Brachypteracias leptosomus.
